Non-phosphorylated Entner-Doudoroff pathway in Oleiphilus messinensis ME102

Genome GCF_002162375.1 (Gammaproteobacteria); 6 of 11 orthologous groups present.

- Gld, Glucose 1-dehydrogenase (COG2303; EC 1.1.5.9): OLMES_RS13125 (WP_198343326.1, 557 aa), OLMES_RS18070 (WP_087462548.1, 531 aa), OLMES_RS21405 (WP_087463138.1, 559 aa)
- Gnl, Gluconolactonase (COG3386; EC 3.1.1.17): OLMES_RS14465 (WP_157678319.1, 359 aa)
- GntK, Gluconate kinase (COG3265; EC 2.7.1.12): OLMES_RS18700 (WP_087462658.1, 177 aa)
- GntF, Gluconate kinase (COG1070; EC 2.7.1.12): OLMES_RS18470 (WP_087462618.1, 518 aa)
- CutA, Glyceraldehyde dehydrogenase large chain (COG1529; EC 1.2.99.8): OLMES_RS05205 (WP_087460281.1, 759 aa), OLMES_RS25380 (WP_232465210.1, 743 aa)
- CutC, Glyceraldehyde dehydrogenase small chain (COG2080; EC 1.2.99.8): OLMES_RS05200 (WP_087460280.1, 160 aa), OLMES_RS25385 (WP_087463826.1, 186 aa)
Not found in this genome: Gdh (COG1063), Gad (COG4948), CutB (COG1319), GckA (COG2379), GarK (COG1929)
